A KEGG organism pathway
Organism: Staphylococcus xylosus SMQ-121 (Prokaryotes > Bacteria > Bacilli > Staphylococcus)
Projected from a reference pathway through KEGG orthologs, so not all of it need apply to this organism.

[Reactions]
Lactoyl-CoA => (S)-Lactate. Lactoyl-CoA + Acetate <=> (S)-Lactate + Acetyl-CoA (R05508, EC 2.8.3.1). Catalysed by propionate CoA-transferase: SXYLSMQ121_2481.
3-Vinylcatechol => 2-Hydroxy-6-oxoocta-2,4,7-trienoate. 3-Vinylcatechol + Oxygen <=> 2-Hydroxy-6-oxoocta-2,4,7-trienoate (R05404, EC 1.13.11.2). Catalysed by catechol 2,3-dioxygenase: SXYLSMQ121_0405, SXYLSMQ121_1618.

This pathway is Styrene degradation - Staphylococcus xylosus SMQ-121.
KEGG pathway sxl00643
Class: Metabolism > Xenobiotics biodegradation and metabolism
